MapMan bin: Cytoskeleton organisation > microtubular network > microtubule dynamics > microtubule-stabilizing factor (WDL)
Species: Cucumis sativus
Database: MapMan bin assignment (MapMan store resource 536)
Identifier: 20.1.5.2
Parent bin: Cytoskeleton organisation > microtubular network > microtubule dynamics

Genes assigned to this bin (7):
csav3_1g045490, csav3_2g003950, csav3_2g013020, csav3_2g025180, csav3_3g038240, csav3_3g046420, csav3_5g026790
